# Protein homeostasis > proteolysis > cysteine-type peptidase activities > C13-class asparaginyl endopeptidase (Legumain)

Organism: Marchantia polymorpha
Source: MapMan bin assignment (MapMan store resource 538)

Genes assigned to this bin (1):
- mapoly0029s0102

Identifier: 19.4.1.3
Parent bin: Protein homeostasis > proteolysis > cysteine-type peptidase activities
